A KEGG organism pathway
Organism: Phalaenopsis equestris (Eukaryotes > Plants > Monocots > Orchid family)
The steps and any description are KEGG's general ones. This genome's genes are matched to them by orthology.

Genes:
110038656: chlorophyll a-b binding protein 6, chloroplastic [K08907]
110038615: chlorophyll a-b binding protein, chloroplastic [K08908]
110023588: chlorophyll a-b binding protein 8, chloroplastic [K08909]
110028982: chlorophyll a-b binding protein 4, chloroplastic [K08910]
110022745: chlorophyll a-b binding protein of LHCII type 1-like [K08912]
110037707: chlorophyll a-b binding protein of LHCII type 1-like [K08912]
110038717: chlorophyll a-b binding protein of LHCII type 1 [K08912]
110031670: chlorophyll a-b binding protein 5, chloroplastic [K08913]
110019911: LOW QUALITY PROTEIN: chlorophyll a-b binding protein 3, chloroplastic [K08914]
110031686: chlorophyll a-b binding protein CP29.1, chloroplastic-like [K08915]
110021597: chlorophyll a-b binding protein CP26, chloroplastic [K08916]
110021645: chlorophyll a-b binding protein CP24 10A, chloroplastic [K08917]
110023083: chlorophyll a-b binding protein of LHCII type 1 [K14172]

This pathway is Photosynthesis - antenna proteins - Phalaenopsis equestris.
KEGG pathway peq00196
Class: Metabolism > Energy metabolism

The chlorophyll-binding subunits of photosystems I and II are internal antenna light-harvesting proteins of oxygenic photosynthesis. The antenna proteins that exist in phycobilisomes in cyanobacteria and light-harvesting chlorophyll protein complexes in green plants act as peripheral antenna systems, enabling more efficient absorption of light energy.
